Chorismate biosynthesis in Erysiphe pulchra

Class: Metabolic intermediate biosynthesis. Proteins placed by automatic annotation (unreviewed entries).

Sub-pathway: chorismate from D-erythrose 4-phosphate and phosphoenolpyruvate
Step 1 of 7: 3-deoxy-7-phosphoheptulonate synthase (EC 2.5.1.54). Genes: EPUL_003217 (A0A2S4PU38)
  D-erythrose 4-phosphate + phosphoenolpyruvate + H2O = 7-phospho-2-dehydro-3-deoxy-D-arabino-heptonate + phosphate [RHEA:14717]
Step 6 of 7: 3-phosphoshikimate 1-carboxyvinyltransferase (EC 2.5.1.19); shikimate kinase (EC 2.7.1.71). Genes: EPUL_004310 (A0A2S4PV77)
  3-phosphoshikimate + phosphoenolpyruvate = 5-O-(1-carboxyvinyl)-3-phosphoshikimate + phosphate [RHEA:21256]
  shikimate + ATP = 3-phosphoshikimate + ADP + H(+) [RHEA:13121]
Step 7 of 7: chorismate synthase (EC 4.2.3.5). Genes: EPUL_004330 (A0A2S4PRQ3)
  5-O-(1-carboxyvinyl)-3-phosphoshikimate = chorismate + phosphate [RHEA:21020]
